Base excision repair - Ahaetulla prasina (Asian vine snake)
KEGG pathway apri03410
Organism: Ahaetulla prasina (Asian vine snake) (Eukaryotes > Animals > Reptiles > Squamata)
Derived from the reference map by orthology, which does not show that the pathway is active here.
Class: Genetic Information Processing > Replication and repair

Genes
* POLE (131185499): DNA polymerase epsilon catalytic subunit A [K02324; EC 2.7.7.7]
* POLE2 (131188118): DNA polymerase epsilon subunit 2 isoform X1 [K02325; EC 2.7.7.7]
* POLE3 (131185946): DNA polymerase epsilon subunit 3 [K02326; EC 2.7.7.7]
* POLD1 (131198418): DNA polymerase delta catalytic subunit isoform X1 [K02327; EC 2.7.7.7]
* POLD2 (131203707): DNA polymerase delta subunit 2 [K02328]
* POLB (131203629): DNA polymerase beta isoform X1 [K02330; EC 2.7.7.7, 4.2.99.-]
* POLG (131184731): DNA polymerase subunit gamma-1 [K02332; EC 2.7.7.7]
* POLG2 (131192276): DNA polymerase gamma 2 [K02333]
* POLD3 (131199842): DNA polymerase delta subunit 3 isoform X1 [K03504]
* POLE4 (131188418): DNA polymerase epsilon subunit 4 [K03506; EC 2.7.7.7]
* POLL (131201453): DNA polymerase lambda [K03512; EC 2.7.7.7, 4.2.99.-]
* MUTYH (131196118): adenine DNA glycosylase [K03575; EC 3.2.2.31]
* UNG (131185906): uracil-DNA glycosylase isoform X1 [K03648; EC 3.2.2.27]
* MPG (131185150): DNA-3-methyladenine glycosylase isoform X1 [K03652; EC 3.2.2.21]
* OGG1 (131191757): N-glycosylase/DNA lyase isoform X1 [K03660; EC 3.2.2.-, 4.2.99.18]
* FEN1 (131184361): flap endonuclease 1 [K04799; EC 3.1.-.-]
* 131194142: probable flap endonuclease 1 homolog [K04799; EC 3.1.-.-]
* PARG (131201117): poly(ADP-ribose) glycohydrolase [K07759; EC 3.2.1.143]
* PNKP (131198419): bifunctional polynucleotide phosphatase/kinase isoform X1 [K08073; EC 3.1.3.32, 2.7.1.78]
* NEIL1 (131184530): endonuclease 8-like 1 isoform X1 [K10567; EC 3.2.2.-, 4.2.99.18]
* NEIL2 (131189045): endonuclease 8-like 2 [K10568; EC 3.2.2.-, 4.2.99.18]
* NEIL3 (131202974): endonuclease 8-like 3 isoform X1 [K10569; EC 3.2.2.-, 4.2.99.18]
* LIG1 (131197168): DNA ligase 1 [K10747; EC 6.5.1.1, 6.5.1.6, 6.5.1.7]
* RFC1 (131202916): replication factor C subunit 1 isoform X1 [K10754]
* RFC2 (131188783): replication factor C subunit 2 isoform X1 [K10755]
* RFC4 (131200430): replication factor C subunit 4 [K10755]
* RFC5 (131185719): replication factor C subunit 5 isoform X1 [K10756]
* RFC3 (131200059): replication factor C subunit 3 isoform X1 [K10756]
* APEX1 (131197257): DNA-(apurinic or apyrimidinic site) endonuclease isoform X1 [K10771; EC 3.1.11.2]
* LIG3 (131188853): DNA ligase 3 isoform X1 [K10776; EC 6.5.1.1]
* 131191034: protein mono-ADP-ribosyltransferase PARP3-like isoform X1 [K10798; EC 2.4.2.-]
* PARP2 (131197520): poly [ADP-ribose] polymerase 2 isoform X1 [K10798, K28005; EC 2.4.2.-, 2.4.2.30]
* PARP4 (131199781): protein mono-ADP-ribosyltransferase PARP4 isoform X1 [K10798; EC 2.4.2.-]
* SMUG1 (131193561): single-strand selective monofunctional uracil DNA glycosylase isoform X1 [K10800; EC 3.2.2.-]
* MBD4 (131190907): methyl-CpG-binding domain protein 4 isoform X1 [K10801; EC 3.2.2.-]
* HMGB1 (131199734): high mobility group protein B1 [K10802]
* XNDC1N (131199471): protein XNDC1N [K10803]
* XRCC1 (131204137): DNA repair protein XRCC1 [K10803]
* TDP1 (131187840): tyrosyl-DNA phosphodiesterase 1 [K10862; EC 3.1.4.-]
* APTX (131189774): aprataxin isoform X1 [K10863; EC 3.6.1.70, 3.6.1.71, 3.6.1.72]
* ADPRS (131204741): ADP-ribosylhydrolase ARH3 isoform X1 [K11687; EC 3.2.1.143]
* TDG (131201671): G/T mismatch-specific thymine DNA glycosylase isoform X1 [K20813; EC 3.2.2.29]
* PARP1 (131187457): poly [ADP-ribose] polymerase 1 isoform X1 [K24070; EC 2.4.2.30]
